Triacylglycerol biosynthesis in Mycobacterium intermedium

Class: Glycerolipid metabolism. Proteins placed by automatic annotation (unreviewed entries).

Member: diacylglycerol O-acyltransferase (EC 2.3.1.20). Genes: BST27_14685 (A0A1E3S3N2), BST27_27200 (A0A1E3S7A5), BST27_14185 (A0A1E3S9J1), BST27_00655 (A0A1E3SAI9), BST27_08610 (A0A1E3SAZ5), BST27_13585 (A0A1E3SCE9), BST27_07670 (A0A1E3SCQ4), BST27_07685 (A0A1E3SCR4), BST27_04115 (A0A1E3SFG2), BST27_00975 (A0A1E3SFX3), BST27_17950 (A0A1E3SGG9), BST27_11085 (A0A1E3SHT4), BST27_12055 (A0A1E3SIQ0), BST27_24350 (A0A1E3SJM4), BST27_24340 (A0A1E3SJR9), BST27_07435 (A0A1E3SJU2), BST27_20330 (A0A1E3SL15), BST27_25275 (A0A1E3SLW4), BST27_16030 (A0A1T3VTJ3)
  an acyl-CoA + a 1,2-diacyl-sn-glycerol = a triacyl-sn-glycerol + CoA [RHEA:10868]
